UMP biosynthesis via salvage pathway in Neobacillus mesonae

Class: Pyrimidine metabolism. Proteins placed by automatic annotation (unreviewed entries).

Sub-pathway: UMP from uracil
Step 1 of 1: uracil phosphoribosyltransferase (EC 2.4.2.9). Genes: upp (CHR53_27080, A0A3T0I5J0)
  UMP + diphosphate = 5-phospho-alpha-D-ribose 1-diphosphate + uracil [RHEA:13017]

Sub-pathway: UMP from uridine
Step 1 of 1: uridine/cytidine kinase (EC 2.7.1.48). Genes: udk (CHR53_20390, A0A3T0I266)
  uridine + ATP = UMP + ADP + H(+) [RHEA:16825]
  cytidine + ATP = CMP + ADP + H(+) [RHEA:24674]
